MapMan bin: Redox homeostasis
Species: Sequoiadendron giganteum
Database: MapMan bin assignment (PLAZA 5.0)
Identifier: 10
Child terms with annotated genes: Redox homeostasis > controlled reactive oxygen generation (8); Redox homeostasis > enzymatic reactive oxygen scavenging (31); Redox homeostasis > glutathione-based redox regulation (104); Redox homeostasis > thiol-based redox regulation (48); Redox homeostasis > ascorbate-based redox regulation (76); Redox homeostasis > tocopherol biosynthesis (10)

Redox homeostasis > controlled reactive oxygen generation (8):
SEGI_05282, SEGI_11625, SEGI_15347, SEGI_17649, SEGI_24701, SEGI_25567, SEGI_27737, SEGI_38904

Redox homeostasis > enzymatic reactive oxygen scavenging (31):
SEGI_00058, SEGI_00222, SEGI_03854, SEGI_04140, SEGI_06893, SEGI_07649, SEGI_10635, SEGI_10859, SEGI_11523, SEGI_14536, SEGI_14929, SEGI_15021, SEGI_15153, SEGI_15873, SEGI_16912, SEGI_17749, SEGI_20172, SEGI_21054, SEGI_22311, SEGI_22922, SEGI_24553, SEGI_25941, SEGI_31115, SEGI_32640, SEGI_32925,
SEGI_34659, SEGI_37734, SEGI_38920, SEGI_41135, SEGI_41168, SEGI_41388

Redox homeostasis > glutathione-based redox regulation (104):
SEGI_00450, SEGI_00524, SEGI_01308, SEGI_01532, SEGI_01538, SEGI_01610, SEGI_01792, SEGI_02046, SEGI_02219, SEGI_02250, SEGI_03588, SEGI_04326, SEGI_04447, SEGI_04754, SEGI_05352, SEGI_05422, SEGI_05814, SEGI_07188, SEGI_07549, SEGI_07989, SEGI_08400, SEGI_08411, SEGI_09230, SEGI_09414, SEGI_10119,
SEGI_10398, SEGI_11277, SEGI_11339, SEGI_11530, SEGI_11552, SEGI_11570, SEGI_12908, SEGI_13085, SEGI_13104, SEGI_13669, SEGI_13730, SEGI_14016, SEGI_14352, SEGI_14681, SEGI_15092, SEGI_15420, SEGI_16523, SEGI_17137, SEGI_17866, SEGI_18111, SEGI_18372, SEGI_18560, SEGI_18678, SEGI_20830, SEGI_21092,
SEGI_21249, SEGI_21578, SEGI_21760, SEGI_21782, SEGI_23013, SEGI_23395, SEGI_23483, SEGI_23518, SEGI_24208, SEGI_24309, SEGI_24381, SEGI_24763, SEGI_24853, SEGI_24945, SEGI_25643, SEGI_25933, SEGI_27004, SEGI_27645, SEGI_28152, SEGI_29551, SEGI_29854, SEGI_30193, SEGI_30320, SEGI_31082, SEGI_31289,
SEGI_31569, SEGI_31847, SEGI_31991, SEGI_32480, SEGI_33087, SEGI_33230, SEGI_33309, SEGI_34439, SEGI_34832, SEGI_34975, SEGI_36104, SEGI_36611, SEGI_37219, SEGI_37702, SEGI_37803, SEGI_37842, SEGI_37863, SEGI_38322, SEGI_38538, SEGI_38651, SEGI_39078, SEGI_39184, SEGI_39252, SEGI_39629, SEGI_39961,
SEGI_40074, SEGI_40355, SEGI_40435, SEGI_40567

Redox homeostasis > thiol-based redox regulation (48):
SEGI_14508, SEGI_12493, SEGI_03003, SEGI_09368, SEGI_39121, SEGI_06061, SEGI_03080, SEGI_23957, SEGI_12051, SEGI_35938, SEGI_14919, SEGI_23847, SEGI_26672, SEGI_18430, SEGI_03558, SEGI_32025, SEGI_11647, SEGI_04394, SEGI_34561, SEGI_16338, SEGI_15320, SEGI_00958, SEGI_04442, SEGI_14266, SEGI_21187,
SEGI_26552, SEGI_29260, SEGI_19528, SEGI_17685, SEGI_11073, SEGI_04482, SEGI_04518, SEGI_09983, SEGI_07747, SEGI_14007, SEGI_37441, SEGI_21758, SEGI_12775, SEGI_06907, SEGI_28085, SEGI_08164, SEGI_22771, SEGI_39591, SEGI_15508, SEGI_08967, SEGI_26233, SEGI_13163, SEGI_30396

Redox homeostasis > ascorbate-based redox regulation (76):
SEGI_00413, SEGI_00590, SEGI_00743, SEGI_01551, SEGI_01740, SEGI_01780, SEGI_02017, SEGI_02531, SEGI_02672, SEGI_04193, SEGI_05074, SEGI_05236, SEGI_05506, SEGI_05958, SEGI_06146, SEGI_06648, SEGI_07508, SEGI_08224, SEGI_08847, SEGI_09284, SEGI_09404, SEGI_09654, SEGI_09990, SEGI_11009, SEGI_11079,
SEGI_11924, SEGI_14903, SEGI_15570, SEGI_15687, SEGI_15771, SEGI_15889, SEGI_16872, SEGI_17001, SEGI_18212, SEGI_18245, SEGI_18350, SEGI_18831, SEGI_20564, SEGI_21721, SEGI_22021, SEGI_22842, SEGI_22934, SEGI_23243, SEGI_24424, SEGI_25311, SEGI_25555, SEGI_25647, SEGI_25688, SEGI_27386, SEGI_27836,
SEGI_28109, SEGI_28357, SEGI_28966, SEGI_30634, SEGI_31569, SEGI_32637, SEGI_33612, SEGI_33820, SEGI_34721, SEGI_34740, SEGI_34991, SEGI_35227, SEGI_35363, SEGI_36513, SEGI_36731, SEGI_36926, SEGI_38430, SEGI_39399, SEGI_39713, SEGI_40114, SEGI_40197, SEGI_40440, SEGI_40514, SEGI_40923, SEGI_41072,
SEGI_41096

Redox homeostasis > tocopherol biosynthesis (10):
SEGI_33984, SEGI_07805, SEGI_30576, SEGI_01230, SEGI_23122, SEGI_05295, SEGI_24486, SEGI_30126, SEGI_02860, SEGI_29042
